Regulon: maker-scaffold04058-augustus-gene-0.21 targets (part 1 of 3)
Species: Castanea mollissima
Database: PlantRegMap

Genes with the motif in their promoter (3095):
g27285, g13907, maker-scaffold01513-augustus-gene-0.29, snap_masked-scaffold10086-abinit-gene-0.5, maker-scaffold03788-augustus-gene-0.25, g37059, g71470, g31451, maker-scaffold00039-augustus-gene-1.26, g73138, maker-scaffold03218-augustus-gene-0.21, g38099, maker-scaffold00326-snap-gene-0.39, g3736, maker-scaffold06140-augustus-gene-0.11, maker-scaffold32578-snap-gene-0.3, g80063, g17725, g32708, maker-scaffold01040-augustus-gene-0.25, maker-scaffold01047-augustus-gene-0.41, g24149, maker-scaffold30073-snap-gene-0.2, augustus_masked-scaffold01251-abinit-gene-0.9, maker-scaffold00494-augustus-gene-0.37,
g38943, g9404, g3628, augustus_masked-scaffold00780-abinit-gene-0.8, augustus_masked-scaffold00187-abinit-gene-1.6, g16728, g41288, augustus_masked-scaffold15637-abinit-gene-0.0, g48725, g16249, g16360, g56681, g59234, g40675, maker-scaffold05130-augustus-gene-0.14, g30172, g69515, g39909, g15970, maker-scaffold00212-augustus-gene-0.40, g56360, g9861, snap_masked-scaffold00081-abinit-gene-0.16, maker-scaffold19321-augustus-gene-0.2, augustus_masked-scaffold18877-abinit-gene-0.2,
g64050, augustus_masked-scaffold10964-abinit-gene-0.0, maker-scaffold10657-snap-gene-0.6, g10165, g57966, g53831, augustus_masked-scaffold00021-abinit-gene-1.2, maker-scaffold00477-augustus-gene-0.28, snap_masked-scaffold06810-abinit-gene-0.8, snap_masked-scaffold00473-abinit-gene-1.5, g8527, g76460, g24338, maker-scaffold00042-snap-gene-1.44, g44698, g41917, g3545, augustus_masked-scaffold01620-abinit-gene-0.8, g28932, g32379, maker-scaffold22263-augustus-gene-0.2, g49749, g59133, g5564, g43242,
g24255, g46098, maker-scaffold04429-augustus-gene-0.12, g52812, g22711, maker-scaffold06402-augustus-gene-0.7, g4157, g15822, g26387, maker-scaffold01768-augustus-gene-0.34, g29045, g5553, g608, snap_masked-scaffold03207-abinit-gene-0.19, maker-scaffold04889-augustus-gene-0.25, g28082, g41499, g10145, g54631, g11262, g68870, g63133, maker-scaffold00142-snap-gene-0.21, maker-scaffold00213-snap-gene-1.25, g76701,
g48092, g25464, maker-scaffold00392-snap-gene-1.26, g34476, g29328, maker-scaffold03894-augustus-gene-0.10, g46816, g70066, g6855, g45621, g52724, g1733, g12661, g28469, maker-scaffold08074-augustus-gene-0.11, maker-scaffold07049-snap-gene-0.17, g42721, g13336, g68068, maker-scaffold03684-augustus-gene-0.17, g50226, augustus_masked-scaffold08313-abinit-gene-0.2, g74978, maker-scaffold00900-augustus-gene-0.39, snap_masked-scaffold41252-abinit-gene-0.0,
g25007, g26262, g25509, g34197, g2712, g30877, g57436, g42004, g61926, maker-scaffold07561-snap-gene-0.13, snap_masked-scaffold07351-abinit-gene-0.10, g63541, g62134, g2336, maker-scaffold08924-snap-gene-0.10, augustus_masked-scaffold06773-abinit-gene-0.1, augustus_masked-scaffold20724-abinit-gene-0.1, augustus_masked-scaffold02443-abinit-gene-0.5, augustus_masked-scaffold07303-abinit-gene-0.3, augustus_masked-scaffold17759-abinit-gene-0.0, g44117, g43585, augustus_masked-scaffold04349-abinit-gene-0.2, g52423, maker-scaffold00729-snap-gene-0.48,
g15253, g68707, g4401, g28410, maker-scaffold01600-augustus-gene-0.27, augustus_masked-scaffold07358-abinit-gene-0.1, augustus_masked-scaffold20166-abinit-gene-0.0, maker-scaffold13483-snap-gene-0.8, snap_masked-scaffold00516-abinit-gene-0.22, g54533, g2034, g78852, augustus_masked-scaffold03726-abinit-gene-0.5, maker-scaffold22319-augustus-gene-0.3, maker-scaffold00815-augustus-gene-0.29, maker-scaffold24656-snap-gene-0.3, g59861, maker-scaffold00796-snap-gene-0.46, g48428, g5696, g28128, snap_masked-scaffold04021-abinit-gene-0.14, maker-scaffold11104-snap-gene-0.5, g36619, g40595,
maker-scaffold00006-snap-gene-1.56, g2358, maker-scaffold04968-snap-gene-0.17, g59592, g53531, g10426, augustus_masked-scaffold00896-abinit-gene-0.3, maker-scaffold01802-snap-gene-0.31, g33203, maker-scaffold03267-augustus-gene-0.17, g29008, g28235, maker-scaffold11940-snap-gene-0.6, g56153, g46766, g25394, augustus_masked-scaffold10435-abinit-gene-0.0, augustus_masked-scaffold32267-abinit-gene-0.1, maker-scaffold23617-snap-gene-0.2, g49396, g12196, g51961, augustus_masked-scaffold15675-abinit-gene-0.1, g31270, maker-scaffold07730-snap-gene-0.14,
g37118, g21877, maker-scaffold00602-snap-gene-0.59, g16862, g7061, maker-scaffold02272-snap-gene-0.44, augustus_masked-scaffold03103-abinit-gene-0.1, g60274, augustus_masked-scaffold12087-abinit-gene-0.0, g1092, snap_masked-scaffold02091-abinit-gene-0.8, g56585, maker-scaffold07097-augustus-gene-0.17, augustus_masked-scaffold01861-abinit-gene-0.8, g42480, maker-scaffold13257-augustus-gene-0.11, g51233, maker-scaffold08423-snap-gene-0.15, snap_masked-scaffold08079-abinit-gene-0.7, g50622, g29540, g38760, g48766, maker-scaffold08826-snap-gene-0.16, g9333,
g76055, g4199, g11117, g11320, g9884, g45425, g35775, g43733, g39202, maker-scaffold01298-snap-gene-0.33, maker-scaffold11570-augustus-gene-0.6, g60069, g852, g47012, maker-scaffold19876-augustus-gene-0.2, g30252, g27380, maker-scaffold25504-snap-gene-0.6, g75696, g44740, g76152, g62486, maker-scaffold10059-snap-gene-0.11, g60277, g3923,
g6432, g46096, g69728, maker-scaffold05005-augustus-gene-0.24, g67581, g56696, g49282, g49251, g29474, g56818, g40185, augustus_masked-scaffold02853-abinit-gene-0.0, maker-scaffold02268-snap-gene-0.23, g61203, g60133, snap_masked-scaffold00205-abinit-gene-1.18, g57592, g70763, maker-scaffold07284-snap-gene-0.11, g22270, maker-scaffold00988-snap-gene-0.41, maker-scaffold01990-augustus-gene-0.20, g33788, g8768, g20922,
maker-scaffold00386-augustus-gene-0.20, maker-scaffold04324-augustus-gene-0.9, g37890, g15813, augustus_masked-scaffold00813-abinit-gene-0.13, maker-scaffold01930-augustus-gene-0.25, g52004, g5751, maker-scaffold04019-snap-gene-0.22, g47334, g11089, g76204, g7542, maker-scaffold01446-augustus-gene-0.39, augustus_masked-scaffold02785-abinit-gene-0.1, g36713, g36547, g1491, g38382, maker-scaffold00861-augustus-gene-0.20, g60771, g41965, maker-scaffold02207-augustus-gene-0.22, maker-scaffold14641-snap-gene-0.4, g34794,
maker-scaffold00961-snap-gene-0.28, snap_masked-scaffold03150-abinit-gene-0.15, g24405, snap_masked-scaffold00862-abinit-gene-0.30, g70548, g27902, g57060, maker-scaffold13848-augustus-gene-0.5, augustus_masked-scaffold15777-abinit-gene-0.0, g6400, g21261, g41338, g56637, g17413, g11965, g12891, g60551, g51115, maker-scaffold00084-snap-gene-1.43, augustus_masked-scaffold00318-abinit-gene-1.5, g22011, g2788, snap_masked-scaffold04242-abinit-gene-0.10, g17450, maker-scaffold07862-snap-gene-0.14,
g20368, g40196, g3392, g39730, maker-scaffold16798-snap-gene-0.5, g70024, g4282, maker-scaffold00445-snap-gene-0.59, g23857, g20768, g64876, maker-scaffold12976-augustus-gene-0.2, g21658, g51084, maker-scaffold08873-snap-gene-0.13, maker-scaffold00513-augustus-gene-1.17, g8625, g17564, augustus_masked-scaffold11440-abinit-gene-0.0, g25131, g7322, maker-scaffold00948-snap-gene-0.52, g68350, g26139, g54780,
g34478, g12280, augustus_masked-scaffold06427-abinit-gene-0.6, maker-scaffold00202-augustus-gene-1.18, g66144, g48222, maker-scaffold08279-snap-gene-0.14, g18107, g41692, g19813, maker-scaffold00299-snap-gene-0.38, g18450, g22747, g55203, g37321, g55136, g64348, maker-scaffold07281-snap-gene-0.7, g54234, g32422, augustus_masked-scaffold17773-abinit-gene-0.1, g3174, g31831, g4103, g71284,
g52324, g48017, g79776, g69222, snap_masked-scaffold00682-abinit-gene-0.25, g17467, g52301, g1306, g59168, g55, g76274, augustus_masked-scaffold17750-abinit-gene-0.0, g30484, g22749, g17575, g55280, g39226, g77265, g50864, g2520, g33649, g57041, g34760, maker-scaffold07339-snap-gene-0.9, g14143,
g32599, g69974, g61314, g58031, g20575, g43117, augustus_masked-scaffold01607-abinit-gene-0.0, g70861, g27621, g70360, maker-scaffold07235-augustus-gene-0.8, g33812, g46356, g65818, g52484, g68202, g56802, g57061, augustus_masked-scaffold00666-abinit-gene-0.18, augustus_masked-scaffold04724-abinit-gene-0.2, augustus_masked-scaffold00717-abinit-gene-0.3, g29021, g30768, g63376, g13929,
g9596, maker-scaffold05008-snap-gene-0.32, g50648, maker-scaffold05647-augustus-gene-0.19, maker-scaffold09110-augustus-gene-0.7, g44047, g52417, g47900, g50177, g5681, g11698, maker-scaffold18822-snap-gene-0.7, g18535, g5211, maker-scaffold02101-snap-gene-0.30, augustus_masked-scaffold01783-abinit-gene-0.5, maker-scaffold01200-augustus-gene-0.29, g38247, g19044, g8261, augustus_masked-scaffold15582-abinit-gene-0.3, g53058, g70309, g13496, g5584,
g39251, g54247, g1337, g31955, maker-scaffold12969-augustus-gene-0.1, maker-scaffold08955-snap-gene-0.7, g63304, g52860, g71287, g22451, g45363, g33394, g33408, g22796, g2251, augustus_masked-scaffold08459-abinit-gene-0.3, g54574, g1538, g12202, snap_masked-scaffold09211-abinit-gene-0.8, g77563, g62977, g66848, maker-scaffold15291-snap-gene-0.9, g38245,
g31101, g68175, augustus_masked-scaffold15111-abinit-gene-0.0, maker-scaffold26330-augustus-gene-0.1, augustus_masked-scaffold04543-abinit-gene-0.5, g75636, g46691, maker-scaffold05202-snap-gene-0.11, g36849, g56898, maker-scaffold05645-snap-gene-0.10, g43954, maker-scaffold03701-snap-gene-0.13, g20650, maker-scaffold00379-augustus-gene-1.17, g31868, g14645, g24395, g11442, g34705, g33417, g30271, g42874, snap_masked-scaffold00006-abinit-gene-2.43, g52556,
g27215, g10096, g67364, g43487, maker-scaffold07317-snap-gene-0.23, g28212, augustus_masked-scaffold13917-abinit-gene-0.0, g11126, maker-scaffold02236-augustus-gene-0.24, g25737, g53098, g53454, maker-scaffold18894-snap-gene-0.3, g52553, g5075, g27750, g40029, g46304, g52058, g27745, augustus_masked-scaffold00445-abinit-gene-1.5, g3500, g40765, g33289, g27120,
snap_masked-scaffold00013-abinit-gene-1.30, g1768, maker-scaffold05282-augustus-gene-0.18, g37641, g31494, g78879, g35604, g6707, g24976, g52235, g18711, augustus_masked-scaffold00664-abinit-gene-0.3, g48329, g12650, g42189, g13101, g27780, g51550, g71198, maker-scaffold00193-snap-gene-1.27, maker-scaffold05557-augustus-gene-0.13, g47848, g24829, snap_masked-scaffold06778-abinit-gene-0.8, g126,
g2849, maker-scaffold11820-augustus-gene-0.10, g31008, g71466, g62387, g4769, g1636, g15915, maker-scaffold00071-augustus-gene-0.17, g5265, g8366, g50266, g31890, g46396, g26672, augustus_masked-scaffold00084-abinit-gene-0.0, g74314, snap_masked-scaffold27174-abinit-gene-0.1, g41471, g67855, g59332, g26692, g60757, maker-scaffold10410-snap-gene-0.5, maker-scaffold01563-snap-gene-0.32,
g35457, g36616, maker-scaffold02880-augustus-gene-0.23, maker-scaffold03107-augustus-gene-0.18, g55202, g32665, g19853, augustus_masked-scaffold03995-abinit-gene-0.3, augustus_masked-scaffold03480-abinit-gene-0.1, maker-scaffold05403-snap-gene-0.24, maker-scaffold06258-augustus-gene-0.11, maker-scaffold18982-snap-gene-0.6, maker-scaffold39414-augustus-gene-0.2, maker-scaffold04729-snap-gene-0.17, g31348, g58864, g57116, g9226, g31834, maker-scaffold39213-augustus-gene-0.2, g54795, g64918, g29256, g4513, maker-scaffold16360-snap-gene-0.6,
maker-scaffold25244-snap-gene-0.5, g62219, g51365, maker-scaffold11559-snap-gene-0.11, augustus_masked-scaffold01852-abinit-gene-0.5, g3058, maker-scaffold23187-augustus-gene-0.2, g45556, augustus_masked-scaffold04405-abinit-gene-0.0, g8734, g45894, g19610, g19285, g53179, g39556, g49305, g7129, g59971, maker-scaffold00534-augustus-gene-0.33, g71922, maker-scaffold18054-snap-gene-0.3, g44413, g11919, g16351, maker-scaffold17913-snap-gene-0.3,
augustus_masked-scaffold02196-abinit-gene-0.9, g59967, augustus_masked-scaffold35462-abinit-gene-0.0, augustus_masked-scaffold03740-abinit-gene-0.3, g17462, maker-scaffold00098-snap-gene-0.37, g63038, g2763, snap_masked-scaffold00557-abinit-gene-1.11, maker-scaffold11345-snap-gene-0.10, augustus_masked-scaffold30221-abinit-gene-0.0, augustus_masked-scaffold01155-abinit-gene-0.4, g8997, g20111, maker-scaffold00263-snap-gene-0.40, snap_masked-scaffold06515-abinit-gene-0.11, maker-scaffold01666-augustus-gene-0.24, g55281, g34922, g2432, maker-scaffold02907-augustus-gene-0.28, maker-scaffold01226-augustus-gene-0.37, g69276, g2324, maker-scaffold09560-snap-gene-0.6,
augustus_masked-scaffold00822-abinit-gene-0.5, g45146, g38062, maker-scaffold17038-augustus-gene-0.3, g15085, augustus_masked-scaffold06246-abinit-gene-0.3, g51487, maker-scaffold07295-augustus-gene-0.11, maker-scaffold13245-snap-gene-0.8, maker-scaffold07375-augustus-gene-0.17, augustus_masked-scaffold02070-abinit-gene-0.5, maker-scaffold01099-augustus-gene-0.42, augustus_masked-scaffold02268-abinit-gene-0.4, g60221, g41049, g49414, maker-scaffold11599-snap-gene-0.10, g58065, g48882, g69101, augustus_masked-scaffold02709-abinit-gene-0.4, maker-scaffold02344-augustus-gene-0.16, g8265, g43286, g49283,
g8525, g12998, g2875, g33073, snap_masked-scaffold37376-abinit-gene-0.1, maker-scaffold01470-snap-gene-0.30, g21354, g10150, maker-scaffold23426-augustus-gene-0.4, augustus_masked-scaffold07288-abinit-gene-0.0, g53829, g66969, g45226, snap_masked-scaffold04667-abinit-gene-0.11, g52374, maker-scaffold07681-augustus-gene-0.4, maker-scaffold00717-augustus-gene-0.38, g37396, g57148, g24355, snap_masked-scaffold28609-abinit-gene-0.2, maker-scaffold01048-snap-gene-0.33, g39590, maker-scaffold03221-augustus-gene-0.7, g47630,
maker-scaffold16317-snap-gene-0.5, g37100, g4232, g9003, maker-scaffold08422-snap-gene-0.11, augustus_masked-scaffold03385-abinit-gene-0.1, g31701, g70016, g42267, g63010, g14576, maker-scaffold16998-augustus-gene-0.3, maker-scaffold06665-augustus-gene-0.12, maker-scaffold18848-snap-gene-0.6, maker-scaffold00723-snap-gene-0.46, maker-scaffold03288-snap-gene-0.15, maker-scaffold00347-snap-gene-0.39, g65291, g59454, augustus_masked-scaffold02070-abinit-gene-0.1, maker-scaffold05894-snap-gene-0.11, g66720, g40897, maker-scaffold10910-augustus-gene-0.4, g18135,
g17422, g17803, g53662, g4646, maker-scaffold07419-augustus-gene-0.18, maker-scaffold08152-augustus-gene-0.6, g10656, g9452, g26709, maker-scaffold21994-augustus-gene-0.6, g58365, g60003, g20895, maker-scaffold02823-snap-gene-0.33, g52170, g16366, augustus_masked-scaffold00068-abinit-gene-1.4, g39772, snap_masked-scaffold11589-abinit-gene-0.5, g47928, maker-scaffold01859-snap-gene-0.28, g39852, g76589, g27700, g38529,
g53180, g56383, g12600, maker-scaffold00530-snap-gene-1.13, g14105, g26710, g60860, g20942, maker-scaffold02648-snap-gene-0.13, g20110, maker-scaffold08813-snap-gene-0.8, g52085, g69617, g61418, g67388, maker-scaffold09718-snap-gene-0.7, maker-scaffold00724-augustus-gene-0.41, g59352, g10726, maker-scaffold23555-snap-gene-0.7, g74294, g51493, g68729, augustus_masked-scaffold00940-abinit-gene-0.8, g45804,
g63493, g15500, g49299, g23595, maker-scaffold18874-snap-gene-0.3, g8986, g69417, maker-scaffold01366-augustus-gene-0.25, maker-scaffold06055-augustus-gene-0.17, snap_masked-scaffold07317-abinit-gene-0.10, augustus_masked-scaffold02520-abinit-gene-0.4, augustus_masked-scaffold25896-abinit-gene-0.2, g66634, g60029, g14467, g29090, g50181, maker-scaffold05232-snap-gene-0.20, g22091, maker-scaffold12115-snap-gene-0.6, g37380, g14297, g22740, g64262, g6970,
g71682, g44670, augustus_masked-scaffold18857-abinit-gene-0.1, g7506, g46140, g26828, g33217, maker-scaffold08540-augustus-gene-0.4, augustus_masked-scaffold16223-abinit-gene-0.0, g40353, maker-scaffold00688-snap-gene-0.40, maker-scaffold05856-augustus-gene-0.16, g8287, g7336, g65091, g26332, augustus_masked-scaffold17972-abinit-gene-0.2, g26068, augustus_masked-scaffold02878-abinit-gene-0.7, g57688, g63142, g25971, g3636, g57721, g38807,
g52935, g15922, g32910, g27153, augustus_masked-scaffold06373-abinit-gene-0.5, augustus_masked-scaffold13931-abinit-gene-0.1, maker-scaffold09072-augustus-gene-0.9, g44324, g1038, g62675, g6946, g60168, augustus_masked-scaffold04148-abinit-gene-0.4, g11686, maker-scaffold04059-snap-gene-0.17, g66580, maker-scaffold01286-snap-gene-0.17, maker-scaffold10186-augustus-gene-0.11, g38310, g68586, g46942, g34674, g80014, g44741, g40234,
g68056, g2417, augustus_masked-scaffold01028-abinit-gene-0.20, g28940, g9014, g23929, maker-scaffold06717-snap-gene-0.14, g49240, maker-scaffold01527-snap-gene-0.32, g34439, maker-scaffold02092-augustus-gene-0.32, maker-scaffold17687-snap-gene-0.10, g64816, maker-scaffold02343-snap-gene-0.23, g11207, g63139, g50338, g54323, g32386, augustus_masked-scaffold00100-abinit-gene-0.7, augustus_masked-scaffold09481-abinit-gene-0.0, g24504, g37506, g8720, maker-scaffold05061-augustus-gene-0.13,
maker-scaffold23532-snap-gene-0.4, maker-scaffold00425-augustus-gene-0.38, g13687, g12860, g41726, g2073, g161, g52928, g190, g70376, g40346, maker-scaffold03095-snap-gene-0.20, g50262, augustus_masked-scaffold07373-abinit-gene-0.3, g62871, g30579, g17076, maker-scaffold00199-augustus-gene-1.21, g52811, g56201, maker-scaffold04863-augustus-gene-0.18, maker-scaffold04579-augustus-gene-0.18, maker-scaffold30980-snap-gene-0.4, g26145, g28591,
g8569, g33697, maker-scaffold00292-augustus-gene-0.22, g38209, maker-scaffold00427-augustus-gene-0.41, g55632, g8698, g5080, maker-scaffold01114-augustus-gene-0.24, maker-scaffold04286-snap-gene-0.21, maker-scaffold03772-snap-gene-0.18, g16780, maker-scaffold00302-augustus-gene-0.37, maker-scaffold01789-snap-gene-0.37, augustus_masked-scaffold11679-abinit-gene-0.4, g71834, g15799, maker-scaffold16060-snap-gene-0.7, maker-scaffold22497-augustus-gene-0.3, maker-scaffold01099-snap-gene-0.46, g58693, maker-scaffold04284-snap-gene-0.21, maker-scaffold09680-snap-gene-0.5, g59357, g66521,
maker-scaffold11423-snap-gene-0.14, g21035, g52937, maker-scaffold11116-augustus-gene-0.5, augustus_masked-scaffold01519-abinit-gene-0.16, g77633, g36427, augustus_masked-scaffold00474-abinit-gene-1.0, maker-scaffold09409-augustus-gene-0.6, maker-scaffold18854-snap-gene-0.4, g5965, g21190, maker-scaffold03365-augustus-gene-0.21, maker-scaffold01909-snap-gene-0.32, g28457, g70842, g2448, g62394, g45039, g1380, g8748, g30743, g12588, g70864, maker-scaffold08167-augustus-gene-0.12,
augustus_masked-scaffold01337-abinit-gene-0.8, g26484, g11331, g2838, g30700, g56783, maker-scaffold00820-snap-gene-0.49, maker-scaffold01001-snap-gene-0.36, maker-scaffold01098-augustus-gene-0.31, g6983, maker-scaffold03161-snap-gene-0.17, g50394, g15622, maker-scaffold01220-snap-gene-0.26, g65855, g26505, g20129, g79243, g32757, g28809, g23691, maker-scaffold03136-augustus-gene-0.28, g25034, g28402, maker-scaffold01292-snap-gene-0.35,
g65615, maker-scaffold03639-snap-gene-0.23, g30120, g32839, maker-scaffold26975-augustus-gene-0.2, g31061, maker-scaffold01510-snap-gene-0.38, maker-scaffold04558-augustus-gene-0.9, g13505, g45137, g58081, g68503, g45676, maker-scaffold06375-snap-gene-0.16, g1418, g35770, g40294, g66897, g8084, augustus_masked-scaffold23270-abinit-gene-0.0, maker-scaffold03661-snap-gene-0.25, g16473, maker-scaffold03267-snap-gene-0.19, g46079, g58785,
g49683, g56769, g4415, augustus_masked-scaffold07634-abinit-gene-0.1, augustus_masked-scaffold00517-abinit-gene-0.6, g34328, augustus_masked-scaffold01281-abinit-gene-0.4, g51384, g15190, g38915, g3826, g50428, snap_masked-scaffold17575-abinit-gene-0.6, maker-scaffold05344-augustus-gene-0.14, maker-scaffold20874-snap-gene-0.7, augustus_masked-scaffold35667-abinit-gene-0.1, g44288, g3109, snap_masked-scaffold02226-abinit-gene-0.14, g28318, g9236, g18404, g26252, g30444, g40265,
maker-scaffold02207-augustus-gene-0.24, maker-scaffold06013-augustus-gene-0.14, g12528, maker-scaffold09828-snap-gene-0.5, maker-scaffold01153-snap-gene-0.45, g42272, maker-scaffold00994-snap-gene-0.35, maker-scaffold00255-snap-gene-0.44, g6757, maker-scaffold00778-augustus-gene-0.34, g59601, maker-scaffold09570-augustus-gene-0.7, maker-scaffold00040-snap-gene-2.15, g22813, maker-scaffold00525-augustus-gene-0.36, g13373, g73716, g67413, g66820, g6177, augustus_masked-scaffold05498-abinit-gene-0.3, maker-scaffold31803-snap-gene-0.3, maker-scaffold17249-augustus-gene-0.4, g46497, g31624
